Coenzyme A biosynthesis in Weissella kandleri

Class: Cofactor biosynthesis. Proteins placed by automatic annotation (unreviewed entries).

Sub-pathway: CoA from (R)-pantothenate
Step 1 of 5: pantothenate kinase (EC 2.7.1.33). Genes: IV73_GL000011 (A0A0R2JM95)
  (R)-pantothenate + ATP = (R)-4'-phosphopantothenate + ADP + H(+) [RHEA:16373]
Step 3 of 5: phosphopantothenoylcysteine decarboxylase (EC 4.1.1.36); phosphopantothenate--cysteine ligase (CTP) (EC 6.3.2.5). Genes: coaBC (IV73_GL000934, A0A0R2JM77)
  N-[(R)-4-phosphopantothenoyl]-L-cysteine + H(+) = (R)-4'-phosphopantetheine + CO2 [RHEA:16793]
  (R)-4'-phosphopantothenate + L-cysteine + CTP = N-[(R)-4-phosphopantothenoyl]-L-cysteine + CMP + diphosphate + H(+) [RHEA:19397]
Step 4 of 5: pantetheine-phosphate adenylyltransferase (EC 2.7.7.3). Genes: coaD (IV73_GL000752, A0A0R2JCF2)
  (R)-4'-phosphopantetheine + ATP + H(+) = 3'-dephospho-CoA + diphosphate [RHEA:19801]
Step 5 of 5: dephospho-CoA kinase (EC 2.7.1.24). Genes: coaE (IV73_GL000120, A0A0R2JE33)
  3'-dephospho-CoA + ATP = ADP + CoA + H(+) [RHEA:18245]
